# Coenzyme metabolism > chlorophyll metabolism > chlorophyll biosynthesis > protochlorophyllide oxidoreductase (POR) activities

Organism: Lotus japonicus
Source: MapMan bin assignment (PLAZA 5.0)

Coenzyme metabolism > chlorophyll metabolism > chlorophyll biosynthesis > protochlorophyllide oxidoreductase (POR) activities > light-dependent POR (2):
- Lj3g0024751
- Lj3g0027304

Coenzyme metabolism > chlorophyll metabolism > chlorophyll biosynthesis > protochlorophyllide oxidoreductase (POR) activities > light-dependent POR chaperone (CPP1) (3):
- Lj4g0000058
- Lj1g0001947
- Lj4g0026024

Identifier: 7.13.1.4
Parent bin: Coenzyme metabolism > chlorophyll metabolism > chlorophyll biosynthesis
Child terms with annotated genes: Coenzyme metabolism > chlorophyll metabolism > chlorophyll biosynthesis > protochlorophyllide oxidoreductase (POR) activities > light-dependent POR (2); Coenzyme metabolism > chlorophyll metabolism > chlorophyll biosynthesis > protochlorophyllide oxidoreductase (POR) activities > light-dependent POR chaperone (CPP1) (3)
